DTDP-L-rhamnose biosynthesis in Sphingomonas koreensis

Class: Carbohydrate biosynthesis. Proteins placed by automatic annotation (unreviewed entries).

Member: dTDP-4-dehydrorhamnose 3,5-epimerase (EC 5.1.3.13). Genes: BRX40_20955 (A0A1L6JF84)
  dTDP-4-dehydro-6-deoxy-alpha-D-glucose = dTDP-4-dehydro-beta-L-rhamnose [RHEA:16969]
Member: dTDP-4-dehydrorhamnose reductase (EC 1.1.1.133). Genes: BRX40_20945 (A0A1L6JF68)
  dTDP-beta-L-rhamnose + NADP(+) = dTDP-4-dehydro-beta-L-rhamnose + NADPH + H(+) [RHEA:21796]
